# Integrin signaling - Cornus florida (flowering dogwood)
KEGG pathway cflo04518
Organism: Cornus florida (flowering dogwood) (Eukaryotes > Plants > Eudicots > Dogwood family)
Derived from the reference map by orthology, which does not show that the pathway is active here.
Only part of this genome's gene assignments is listed here.

Genes
* 132285841: integrin-linked kinase [K06272; EC 2.7.11.1]
